Threonine and Lysine Metabolism in Luteimonas mephitis DSM 12574
Subsystem of EMBL GEMs Luteimonas mephitis DSM 12574, a genome-scale metabolic model of Luteimonas mephitis DSM 12574. It holds 12 reactions and 11 genes.
The model file names no subsystems; reactions are grouped by the subsystem or pathway that their identifiers have in BiGG, VMH, KEGG or MetaCyc, so a group may be only a fragment of its pathway.

reaction | equation | compartment | EC | gene rule | PMID
ASPK: Aspartate kinase | L-Aspartate + ATP <-> 4-Phospho-L-aspartate + ADP | cytosol | 2.7.2.4 | WP_027079218.1 or WP_027079320.1 | -
ASAD: Aspartate-semialdehyde dehydrogenase | L-Aspartate 4-semialdehyde + NADP+ + Phosphate <-> 4-Phospho-L-aspartate + H+ + NADPH | cytosol | 1.2.1.11 | WP_027080275.1 | -
ATHRDHr: L-allo-threonine dehydrogenase | L-Allo-threonine + NADP+ <-> L-2-Amino-3-oxobutanoate + H+ + NADPH | cytosol | 1.1.1.381 | WP_027081165.1 | -
HSDy: Homoserine dehydrogenase (NADPH) | L-Homoserine + NADP+ <-> L-Aspartate 4-semialdehyde + H+ + NADPH | cytosol | 1.1.1.3 | WP_027079218.1 | -
DHDPS: Dihydrodipicolinate synthase | L-Aspartate 4-semialdehyde + Pyruvate -> 2,3-Dihydrodipicolinate + H+ + 2 H2O | cytosol | - | WP_027079777.1 | -
DHDPRy: Dihydrodipicolinate reductase (NADPH) | 2,3-Dihydrodipicolinate + H+ + NADPH -> NADP+ + 2,3,4,5-Tetrahydrodipicolinate | cytosol | 1.3.1.26 | WP_027080021.1 | -
THDPS: Tetrahydrodipicolinate succinylase | H2O + Succinyl-CoA + 2,3,4,5-Tetrahydrodipicolinate -> CoA + N-Succinyl-2-L-amino-6-oxoheptanedioate | cytosol | 2.3.1.117 | WP_036136439.1 or WP_084500234.1 | -
SDPTA: Succinyldiaminopimelate transaminase | 2-Oxoglutarate + N-Succinyl-LL-2,6-diaminoheptanedioate <-> L-Glutamate + N-Succinyl-2-L-amino-6-oxoheptanedioate | cytosol | 2.6.1.17 | WP_036134558.1 | -
HSK: Homoserine kinase | ATP + L-Homoserine -> ADP + H+ + O-Phospho-L-homoserine | cytosol | 2.7.1.39 | - | -
THRS: Threonine synthase | H2O + O-Phospho-L-homoserine -> Phosphate + L-Threonine | cytosol | 4.2.3.1 | - | -
SDPDS: Succinyl-diaminopimelate desuccinylase | H2O + N-Succinyl-LL-2,6-diaminoheptanedioate -> LL-2,6-Diaminoheptanedioate + Succinate | cytosol | 3.5.1.18 | WP_051176445.1 | -
DAPE: Diaminopimelate epimerase | LL-2,6-Diaminoheptanedioate <-> Meso-2,6-Diaminoheptanedioate | cytosol | 5.1.1.7 | WP_036136077.1 | -

Genes: WP_027080275.1, WP_027079218.1, WP_027079320.1, WP_027081165.1, WP_036136077.1, WP_027080021.1, WP_027079777.1, WP_051176445.1, WP_036134558.1, WP_036136439.1, WP_084500234.1